ultra-long-chain fatty acid biosynthesis

Organism: Homo sapiens
Source: HumanCyc (gene list; steps from MetaCyc)
The source copy stores no step order; order and directions below are inferred from shared metabolites.

Reaction steps:
1. malonyl-CoA + cerotoyl-CoA + H+ => 3-oxooctacosanoyl-CoA + CO2 + coenzyme A (EC 2.3.1.199; RXN-20332)
   enzyme: 3-oxooctacosanoyl-CoA synthase, encoded by ELOVL4; located in endoplasmic reticulum, membrane
2. 3-oxooctacosanoyl-CoA + NADPH + H+ => (3R)-3-hydroxyoctacosanoyl-CoA + NADP+ (EC 1.1.1.330; RXN-20333)
   enzyme: 3-oxooctacosanoyl-CoA reductase, encoded by HSD17B12; located in endoplasmic reticulum membrane, endoplasmic reticulum
3. (3R)-3-hydroxyoctacosanoyl-CoA => trans-octacos-2-enoyl-CoA + H2O (EC 4.2.1.134; RXN-20334)
4. trans-octacos-2-enoyl-CoA + NADPH + H+ => octacosanoyl-CoA + NADP+ (EC 1.3.1.93; RXN-20335)
   enzyme: trans-octacos-2-enoyl-CoA reductase, encoded by TECR; located in endoplasmic reticulum membrane, endoplasmic reticulum, cytoplasm
5. malonyl-CoA + octacosanoyl-CoA + H+ => 3-oxotriacontanoyl-CoA + CO2 + coenzyme A (EC 2.3.1.199; RXN-20336)
   enzyme: 3-oxotriacontanoyl-CoA synthase, encoded by ELOVL4; located in endoplasmic reticulum, membrane
6. 3-oxotriacontanoyl-CoA + NADPH + H+ => (3R)-3-hydroxytriacontanoyl-CoA + NADP+ (EC 1.1.1.330; RXN-20337)
   enzyme: 3-oxotriacontanoyl-CoA reductase, encoded by HSD17B12; located in endoplasmic reticulum membrane, endoplasmic reticulum
7. (3R)-3-hydroxytriacontanoyl-CoA => trans-triaconta-2-enoyl-CoA + H2O (EC 4.2.1.134; RXN-20338)
8. trans-triaconta-2-enoyl-CoA + NADPH + H+ => triacontanoyl-CoA + NADP+ (EC 1.3.1.93; RXN-20339)
9. malonyl-CoA + triacontanoyl-CoA + H+ => 3-oxodotriacontanoyl-CoA + CO2 + coenzyme A (EC 2.3.1.199; RXN-20340)
   enzyme: 3-oxodotriacontanoyl-CoA synthase, encoded by ELOVL4; located in endoplasmic reticulum, membrane
10. 3-oxodotriacontanoyl-CoA + NADPH + H+ => (3R)-3-hydroxydotriacontanoyl-CoA + NADP+ (EC 1.1.1.330; RXN-20341)
   enzyme: 3-oxodotriacontanoyl-CoA reductase, encoded by HSD17B12; located in endoplasmic reticulum membrane, endoplasmic reticulum
11. (3R)-3-hydroxydotriacontanoyl-CoA => trans-dotriaconta-2-enoyl-CoA + H2O (EC 4.2.1.134; RXN-20342)
12. trans-dotriaconta-2-enoyl-CoA + NADPH + H+ => dotriacontanoyl-CoA + NADP+ (EC 1.3.1.93; RXN-20343)
13. malonyl-CoA + dotriacontanoyl-CoA + H+ => 3-oxotetratriacontanoyl-CoA + CO2 + coenzyme A (EC 2.3.1.199; RXN-20344)
   enzyme: 3-oxotetratriacontanoyl-CoA synthase, encoded by ELOVL4; located in endoplasmic reticulum, membrane
14. 3-oxotetratriacontanoyl-CoA + NADPH + H+ => (3R)-3-hydroxytetratriacontanoyl-CoA + NADP+ (EC 1.1.1.330; RXN-20345)
   enzyme: 3-oxotetratriacontanoyl-CoA reductase, encoded by HSD17B12; located in endoplasmic reticulum membrane, endoplasmic reticulum
15. (3R)-3-hydroxytetratriacontanoyl-CoA => trans-tetratriaconta-2-enoyl-CoA + H2O (EC 4.2.1.134; RXN-20346)
16. trans-tetratriaconta-2-enoyl-CoA + NADPH + H+ => tetratriacontanoyl-CoA + NADP+ (EC 1.3.1.93; RXN-20347)
17. malonyl-CoA + tetratriacontanoyl-CoA + H+ => 3-oxohexatriacontanoyl-CoA + CO2 + coenzyme A (EC 2.3.1.199; RXN-20348)
   enzyme: 3-oxohexatriacontanoyl-CoA synthase, encoded by ELOVL4; located in endoplasmic reticulum, membrane
18. 3-oxohexatriacontanoyl-CoA + NADPH + H+ => (3R)-3-hydroxyhexatriacontanoyl-CoA + NADP+ (EC 1.1.1.330; RXN-20349)
   enzyme: 3-oxohexatriacontanoyl-CoA reductase, encoded by HSD17B12; located in endoplasmic reticulum membrane, endoplasmic reticulum
19. (3R)-3-hydroxyhexatriacontanoyl-CoA => trans-hexatriaconta-2-enoyl-CoA + H2O (EC 4.2.1.134; RXN-20350)
20. trans-hexatriaconta-2-enoyl-CoA + NADPH + H+ => hexatriacontanoyl-CoA + NADP+ (EC 1.3.1.93; RXN-20351)

Genes (4): ELOVL4, HSD17B12, TECR, HSD17B4

Identifier: PWY-8041
Synonyms: hexatriacontanoate biosynthesis; ULCFA biosynthesis
Pathway class: Fatty Acid Biosynthesis
Expected taxonomic range: Metazoa
